UDP-4-deoxy-4-formamido-beta-L-arabinose biosynthesis in Pseudomonas vancouverensis

Class: Nucleotide-sugar biosynthesis. Proteins placed by automatic annotation (unreviewed entries).

Sub-pathway: UDP-4-deoxy-4-formamido-beta-L-arabinose from UDP-alpha-D-glucuronate
Step 1 of 3: UDP-4-amino-4-deoxy-L-arabinose formyltransferase (EC 2.1.2.13); UDP-glucuronic acid oxidase (UDP-4-keto-hexauronic acid decarboxylating) (EC 1.1.1.305). Genes: arnA (EIY72_12385, A0A1H2NJH2)
  UDP-4-amino-4-deoxy-beta-L-arabinose + (6R)-10-formyltetrahydrofolate = UDP-4-deoxy-4-formamido-beta-L-arabinose + (6S)-5,6,7,8-tetrahydrofolate + H(+) [RHEA:24706]
  UDP-alpha-D-glucuronate + NAD(+) = UDP-beta-L-threo-pentopyranos-4-ulose + CO2 + NADH [RHEA:24702]
Step 2 of 3: UDP-4-amino-4-deoxy-L-arabinose aminotransferase (EC 2.6.1.87). Genes: arnB (EIY72_12395, A0A1H2NIE5)
  UDP-4-amino-4-deoxy-beta-L-arabinose + 2-oxoglutarate = UDP-beta-L-threo-pentopyranos-4-ulose + L-glutamate [RHEA:24710]
